Pyridoxine 5'-phosphate biosynthesis in Telluria aromaticivorans

Class: Cofactor biosynthesis. Proteins placed by automatic annotation (unreviewed entries).

Sub-pathway: pyridoxine 5'-phosphate from D-erythrose 4-phosphate
Step 3 of 5: phosphoserine transaminase (EC 2.6.1.52). Genes: serC (HGB41_16155, A0A7Y2K0S2)
  O-phospho-L-serine + 2-oxoglutarate = 3-phosphooxypyruvate + L-glutamate [RHEA:14329]
  4-(phosphooxy)-L-threonine + 2-oxoglutarate = (R)-3-hydroxy-2-oxo-4-phosphooxybutanoate + L-glutamate [RHEA:16573]
Step 4 of 5: 4-hydroxythreonine-4-phosphate dehydrogenase (EC 1.1.1.262). Genes: pdxA (HGB41_19115, A0A7Y2K421)
  4-(phosphooxy)-L-threonine + NAD(+) = 3-amino-2-oxopropyl phosphate + CO2 + NADH [RHEA:32275]
Step 5 of 5: pyridoxine 5'-phosphate synthase (EC 2.6.99.2). Genes: pdxJ (HGB41_03240, A0A7Y2NYF9)
  3-amino-2-oxopropyl phosphate + 1-deoxy-D-xylulose 5-phosphate = pyridoxine 5'-phosphate + phosphate + 2 H2O + H(+) [RHEA:15265]
